UMP biosynthesis via de novo pathway in Brachionus plicatilis

Class: Pyrimidine metabolism. Proteins placed by automatic annotation (unreviewed entries).

Sub-pathway: (S)-dihydroorotate from bicarbonate
Step 2 of 3: aspartate carbamoyltransferase (EC 2.1.3.2); carbamoyl-phosphate synthase (glutamine-hydrolyzing) (EC 6.3.5.5); dihydroorotase (EC 3.5.2.3); carbamoyl-phosphate synthase (ammonia) (EC 6.3.4.16); glutaminase (EC 3.5.1.2). Genes: BpHYR1_033875 (A0A3M7S684)
  carbamoyl phosphate + L-aspartate = N-carbamoyl-L-aspartate + phosphate + H(+) [RHEA:20013]
  hydrogencarbonate + L-glutamine + 2 ATP + H2O = carbamoyl phosphate + L-glutamate + 2 ADP + phosphate + 2 H(+) [RHEA:18633]
  (S)-dihydroorotate + H2O = N-carbamoyl-L-aspartate + H(+) [RHEA:24296]
  hydrogencarbonate + NH4(+) + 2 ATP = carbamoyl phosphate + 2 ADP + phosphate + 2 H(+) [RHEA:18029]
  L-glutamine + H2O = L-glutamate + NH4(+) [RHEA:15889]

Sub-pathway: orotate from (S)-dihydroorotate (quinone route)
Step 1 of 1: dihydroorotate dehydrogenase (quinone) (EC 1.3.5.2). Genes: BpHYR1_031895 (A0A3M7R9X8)
  (S)-dihydroorotate + a quinone = orotate + a quinol [RHEA:30187]

Not placed at a step:
Other members. Genes: BpHYR1_024079 (A0A3M7R6A5), BpHYR1_024078 (A0A3M7R762), BpHYR1_026712 (A0A3M7SID0)
